Organism: Ganoderma sinense ZZ0214-1. Proteins placed by automatic annotation (unreviewed entries).

Sub-pathway: L-homocysteine from S-adenosyl-L-homocysteine
Step 1 of 1: adenosylhomocysteinase (EC 3.13.2.1). Genes: GSI_10796 (A0A2G8S1M6)
  S-adenosyl-L-homocysteine + H2O = L-homocysteine + adenosine [RHEA:21708]

Pathway: L-homocysteine biosynthesis (amino-acid biosynthesis) in Ganoderma sinense ZZ0214-1.
